Pathway: Two-component system - Actinomyces slackii
KEGG pathway asla02020
Organism: Actinomyces slackii (Prokaryotes > Bacteria > Actinomycetota > Actinomyces)
Genes are placed on KEGG's reference pathway by orthology. The organism may not use every step.
Class: Environmental Information Processing > Signal transduction

Two-component signal transduction systems enable bacteria to sense, respond, and adapt to changes in their environment or in their intracellular state. Each two-component system consists of a sensor protein-histidine kinase (HK) and a response regulator (RR). In the prototypical two-component pathway, the sensor HK phosphorylates its own conserved His residue in response to a signal(s) in the environment. Subsequently, the phosphoryl group of HK is transferred onto a specific Asp residue on the RR. The activated RR can then effect changes in cellular physiology, often by regulating gene expression. Two-component pathways thus often enable cells to sense and respond to stimuli by inducing changes in transcription.

Interactions and regulation (reference wiring, genes placed by orthology):
* Orthophosphate is linked to senX3 (relation type not given).
* senX3 activates regX3_1/regX3_2 by phosphorylation.
* regX3_1/regX3_2 induces expression of pstS2 and senX3.
* desK_6 activates nreC_5 by phosphorylation.
* phoP induces expression of hhoA.
* CO is linked to devS (relation type not given).
* devS activates devR_2 by phosphorylation.
* Nitric oxide is linked to devS (relation type not given).
* baeS_3 activates mtrA by phosphorylation.
* mtrA induces expression of dnaA.
* NCTC11923_02305 [glnD] activates glnB.

Genes:
* maeB (NCTC11923_01297): NADP-dependent malic enzyme [K00027; EC 1.1.1.38]
* narG (NCTC11923_02483): Respiratory nitrate reductase 1 alpha chain [K00370; EC 1.7.5.1, 1.7.99.-]
* narY (NCTC11923_02484): Respiratory nitrate reductase 2 beta chain [K00371; EC 1.7.5.1, 1.7.99.-]
* narX_2 (NCTC11923_02486): Nitrate reductase-like protein narX [K00374; EC 1.7.5.1, 1.7.99.-]
* appC (NCTC11923_01577): Cytochrome bd-II oxidase subunit 1 [K00425; EC 7.1.1.7]
* cydB (NCTC11923_01576): Cytochrome d ubiquinol oxidase subunit 2 [K00426; EC 7.1.1.7]
* lsdA (NCTC11923_00200): Levansucrase precursor [K00692; EC 2.4.1.10]
* NCTC11923_02305: PII uridylyl-transferase [K00990; EC 2.7.7.59]
* wecB (NCTC11923_02182): UDP-N-acetylglucosamine 2-epimerase [K01791; EC 5.1.3.14]
* mnaA (NCTC11923_02570): UDP-N-acetylglucosamine 2-epimerase [K01791; EC 5.1.3.14]
* glnA1 (NCTC11923_02045): Glutamine synthetase 1 [K01915; EC 6.3.1.2]
* glnA (NCTC11923_02053): Probable glutamine synthetase 2 [K01915; EC 6.3.1.2]
* pstS2 (NCTC11923_00933): Phosphate-binding protein pstS 2 precursor [K02040]
* ptlH (NCTC11923_00740): Pertussis toxin liberation protein H [K02283; EC 7.4.2.8]
* NCTC11923_01208: Type IV secretion system protein virB11 [K02283; EC 7.4.2.8]
* NCTC11923_01401: Type IV secretion system protein virB11 [K02283; EC 7.4.2.8]
* dnaA (NCTC11923_00546): chromosomal replication initiator protein [K02313]
* NCTC11923_01404: Uncharacterised protein [K02651]
* glnB (NCTC11923_02306): nitrogen regulatory protein P-II 1 [K04751]
* baeS_3 (NCTC11923_02513): Signal transduction histidine-protein kinase BaeS [K07654; EC 2.7.13.3]
* phoP (NCTC11923_00753): two-component system, OmpR family, response regulator MprA [K07669]
* mtrA (NCTC11923_02514): two-component system, OmpR family, response regulator MtrA [K07670]
* devS (NCTC11923_01573): Redox sensor histidine kinase response regulator devS [K07682; EC 2.7.13.3]
* nreC_5 (NCTC11923_02295): two-component system, NarL family, response regulator DesR [K07693]
* devR_2 (NCTC11923_01572): two-component system, NarL family, response regulator DevR [K07695]
* senX3 (NCTC11923_00776): Signal-transduction histidine kinase senX3 [K07768; EC 2.7.13.3]
* regX3_1 (NCTC11923_00344): two-component system, OmpR family, response regulator RegX3 [K07776]
* regX3_2 (NCTC11923_00777): two-component system, OmpR family, response regulator RegX3 [K07776]
* desK_6 (NCTC11923_02294): Sensor histidine kinase desK [K07778; EC 2.7.13.3]
* dcuB (NCTC11923_00647): anaerobic C4-dicarboxylate transporter DcuB [K07792]
* hhoA (NCTC11923_02638): putative serine protease PepD [K08372; EC 3.4.21.-]
* crp (NCTC11923_00728): cAMP regulatory protein [K10914]
* NCTC11923_01235: Uncharacterized periplasmic iron-binding protein HI_0362 precursor [K11601]
* mntB_1 (NCTC11923_01237): Manganese transport system membrane protein mntB [K11602]
* lptB_2 (NCTC11923_01236): Lipopolysaccharide export system ATP-binding protein LptB [K11603; EC 7.2.2.5]
* baeS_1 (NCTC11923_00130): Signal transduction histidine-protein kinase BaeS [K18351; EC 2.7.13.3]
* NCTC11923_01922: Fluoroquinolones export ATP-binding protein Rv2688c/MT2762 [K20490]
* NCTC11923_01923: lantibiotic protection ABC transporter permease subunit, MutE/EpiE family [K20491]
* ptpA_1 (NCTC11923_00615): Probable low molecular weight protein-tyrosine-phosphatase [K25307; EC 3.1.3.48]
